# Oxidative phosphorylation - Lelliottia amnigena
KEGG pathway laz00190
Organism: Lelliottia amnigena (Prokaryotes > Bacteria > Enterobacteria > Lelliottia)
Derived from the reference map by orthology, which does not show that the pathway is active here.
Class: Metabolism > Energy metabolism

Reactions
  Succinate + Quinone => Fumarate + Hydroquinone. Quinone + Succinate <=> Hydroquinone + Fumarate (R02164, EC 1.3.5.1). Catalysed by succinate dehydrogenase flavoprotein subunit: A8A57_06505; succinate dehydrogenase iron-sulfur subunit: sdhB (A8A57_06510); succinate dehydrogenase cytochrome b subunit: sdhC (A8A57_06495); succinate dehydrogenase membrane anchor subunit: A8A57_06500; succinate dehydrogenase flavoprotein subunit: A8A57_01985; succinate dehydrogenase iron-sulfur subunit: A8A57_01980; succinate dehydrogenase subunit C: A8A57_01975; succinate dehydrogenase subunit D: A8A57_01970.
  Ubiquinone + NADH + H+ => Ubiquinol + NAD+. Ubiquinone + NADH + H+ + 4 H+ <=> Ubiquinol + NAD+ + 4 H+ (R11945, EC 7.1.1.2). Catalysed by NADH-quinone oxidoreductase subunit A: A8A57_14730; NADH-quinone oxidoreductase subunit B: A8A57_14725; NADH-quinone oxidoreductase subunit E: A8A57_14715; NADH-quinone oxidoreductase subunit F: A8A57_14710; NADH-quinone oxidoreductase subunit G: A8A57_14705; NADH-quinone oxidoreductase subunit H: A8A57_14700; NADH-quinone oxidoreductase subunit I: A8A57_14695; NADH-quinone oxidoreductase subunit J: A8A57_14690; NADH-quinone oxidoreductase subunit K: A8A57_14685; NADH-quinone oxidoreductase subunit L: A8A57_14680; NADH-quinone oxidoreductase subunit M: A8A57_14675; NADH-quinone oxidoreductase subunit N: A8A57_14670; NADH-quinone oxidoreductase subunit C/D: A8A57_14720.

Other genes on the map
  A8A57_08505: NADH dehydrogenase family protein [K03885; EC 1.6.5.9]
  A8A57_11070: NADH dehydrogenase family protein [K03885; EC 1.6.5.9]
  A8A57_04830: protoheme IX farnesyltransferase [K02257; EC 2.5.1.141]
  A8A57_04835: cytochrome o ubiquinol oxidase subunit IV [K02300]
  A8A57_04840: cytochrome o ubiquinol oxidase subunit III [K02299]
  A8A57_04845: cytochrome o ubiquinol oxidase subunit I [K02298; EC 7.1.1.3]
  A8A57_04850: cytochrome o ubiquinol oxidase subunit II [K02297; EC 7.1.1.3]
  A8A57_06550: cytochrome d terminal oxidase subunit 1 [K00425; EC 7.1.1.7]
  A8A57_11380: cytochrome ubiquinol oxidase subunit I [K00425; EC 7.1.1.7]
  A8A57_06555: cytochrome d ubiquinol oxidase subunit II [K00426; EC 7.1.1.7]
  A8A57_11385: cytochrome d ubiquinol oxidase subunit II [K00426; EC 7.1.1.7]
  A8A57_06560: cytochrome bd-I oxidase subunit CydX [K00424; EC 7.1.1.7]
  A8A57_00110: F0F1 ATP synthase subunit alpha [K02111; EC 7.1.2.2, 7.2.2.1]
  A8A57_00120: F0F1 ATP synthase subunit beta [K02112; EC 7.1.2.2, 7.2.2.1]
  A8A57_00115: F0F1 ATP synthase subunit gamma [K02115]
  A8A57_00105: F0F1 ATP synthase subunit delta [K02113]
  atpC (A8A57_00125): ATP synthase epsilon chain [K02114]
  A8A57_00090: F0F1 ATP synthase subunit A [K02108]
  A8A57_00100: ATP synthase subunit B [K02109]
  A8A57_00095: ATP synthase subunit C [K02110]
  A8A57_02355: inorganic pyrophosphatase [K01507; EC 3.6.1.1]
  A8A57_11055: pyrophosphatase [K01507; EC 3.6.1.1]
  A8A57_15430: RNA degradosome polyphosphate kinase [K00937; EC 2.7.4.1]
  A8A57_11080: polyphosphate kinase 2 [K22468; EC 2.7.4.34]

Modules complete in this genome
  Fumarate reductase, prokaryotes (M00150)
  Cytochrome bd ubiquinol oxidase (M00153)
  NADH:quinone oxidoreductase, prokaryotes (M00144)
  Succinate dehydrogenase, prokaryotes (M00149)
  Cytochrome o ubiquinol oxidase (M00417)
  F-type ATPase, prokaryotes and chloroplasts (M00157)
